A KEGG organism pathway
Organism: Chloracidobacterium thermophilum (Prokaryotes > Bacteria > Acidobacteriota > Chloracidobacterium)
Derived from the reference map by orthology, which does not show that the pathway is active here.

Reactions
L-Tyrosine => L-Tyrosyl-tRNA(Tyr). ATP + L-Tyrosine + tRNA(Tyr) <=> AMP + Diphosphate + L-Tyrosyl-tRNA(Tyr) (R02918, EC 6.1.1.1). Catalysed by tyrosyl-tRNA synthetase: Cabther_A0886.
L-Alanine => L-Alanyl-tRNA. ATP + L-Alanine + tRNA(Ala) <=> AMP + Diphosphate + L-Alanyl-tRNA (R03038, EC 6.1.1.7). Catalysed by alanyl-tRNA synthetase: Cabther_A0016.
L-Arginine => L-Arginyl-tRNA(Arg). ATP + L-Arginine + tRNA(Arg) <=> AMP + Diphosphate + L-Arginyl-tRNA(Arg) (R03646, EC 6.1.1.19). Catalysed by arginyl-tRNA synthetase: Cabther_A1974.
L-Asparagine => L-Asparaginyl-tRNA(Asn). ATP + L-Asparagine + tRNA(Asn) <=> AMP + Diphosphate + L-Asparaginyl-tRNA(Asn) (R03648, EC 6.1.1.22). Catalysed by asparaginyl-tRNA synthetase: Cabther_A0010.
L-Asparaginyl-tRNA(Asn) => L-Aspartyl-tRNA(Asn). L-Asparaginyl-tRNA(Asn) + L-Glutamate + Orthophosphate + ADP <=> L-Aspartyl-tRNA(Asn) + L-Glutamine + ATP + H2O (R04212, EC 6.3.5.6). Catalysed by aspartyl-tRNA(Asn)/glutamyl-tRNA(Gln) amidotransferase subunit A: Cabther_A0156; aspartyl-tRNA(Asn)/glutamyl-tRNA(Gln) amidotransferase subunit B: Cabther_A1394; aspartyl-tRNA(Asn)/glutamyl-tRNA(Gln) amidotransferase subunit C: Cabther_A1729.
L-Cysteine => L-Cysteinyl-tRNA(Cys). ATP + L-Cysteine + tRNA(Cys) <=> AMP + Diphosphate + L-Cysteinyl-tRNA(Cys) (R03650, EC 6.1.1.16). Catalysed by cysteinyl-tRNA synthetase: Cabther_A0687.
Glutaminyl-tRNA => L-Glutamyl-tRNA(Gln). Glutaminyl-tRNA + L-Glutamate + Orthophosphate + ADP <=> L-Glutamyl-tRNA(Gln) + L-Glutamine + ATP + H2O (R03905, EC 6.3.5.7). Catalysed by aspartyl-tRNA(Asn)/glutamyl-tRNA(Gln) amidotransferase subunit A: Cabther_A0156; aspartyl-tRNA(Asn)/glutamyl-tRNA(Gln) amidotransferase subunit B: Cabther_A1394; aspartyl-tRNA(Asn)/glutamyl-tRNA(Gln) amidotransferase subunit C: Cabther_A1729.
Glycine => Glycyl-tRNA(Gly). ATP + Glycine + tRNA(Gly) <=> AMP + Diphosphate + Glycyl-tRNA(Gly) (R03654, EC 6.1.1.14). Catalysed by glycyl-tRNA synthetase: Cabther_A1369.
L-Histidine => L-Histidyl-tRNA(His). ATP + L-Histidine + tRNA(His) <=> AMP + Diphosphate + L-Histidyl-tRNA(His) (R03655, EC 6.1.1.21). Catalysed by histidyl-tRNA synthetase: Cabther_A0073.
L-Isoleucine => L-Isoleucyl-tRNA(Ile). ATP + L-Isoleucine + tRNA(Ile) <=> AMP + Diphosphate + L-Isoleucyl-tRNA(Ile) (R03656, EC 6.1.1.5). Catalysed by isoleucyl-tRNA synthetase: Cabther_A0337.
L-Leucine => L-Leucyl-tRNA. ATP + L-Leucine + tRNA(Leu) <=> AMP + Diphosphate + L-Leucyl-tRNA (R03657, EC 6.1.1.4). Catalysed by leucyl-tRNA synthetase: Cabther_A1525.
L-Lysine => L-Lysyl-tRNA. ATP + L-Lysine + tRNA(Lys) <=> AMP + Diphosphate + L-Lysyl-tRNA (R03658, EC 6.1.1.6). Catalysed by lysyl-tRNA synthetase, class II: Cabther_A0866.
L-Methionine => L-Methionyl-tRNA. ATP + L-Methionine + tRNA(Met) <=> AMP + Diphosphate + L-Methionyl-tRNA (R03659, EC 6.1.1.10). Catalysed by methionyl-tRNA synthetase: Cabther_A1546.
L-Methionyl-tRNA + 10-Formyltetrahydrofolate <=> Tetrahydrofolate + N-Formylmethionyl-tRNA (R03940, EC 2.1.2.9). Catalysed by methionyl-tRNA formyltransferase: Cabther_A1516.
L-Phenylalanine => L-Phenylalanyl-tRNA(Phe). ATP + L-Phenylalanine + tRNA(Phe) <=> AMP + Diphosphate + L-Phenylalanyl-tRNA(Phe) (R03660, EC 6.1.1.20). Catalysed by phenylalanyl-tRNA synthetase alpha chain: Cabther_A0518; phenylalanyl-tRNA synthetase beta chain: Cabther_A1398.
L-Proline => L-Prolyl-tRNA(Pro). ATP + L-Proline + tRNA(Pro) <=> AMP + Diphosphate + L-Prolyl-tRNA(Pro) (R03661, EC 6.1.1.15). Catalysed by prolyl-tRNA synthetase: Cabther_A0269.
L-Serine => L-Seryl-tRNA(Ser). ATP + L-Serine + tRNA(Ser) <=> AMP + Diphosphate + L-Seryl-tRNA(Ser) (R03662, EC 6.1.1.11). Catalysed by seryl-tRNA synthetase: Cabther_A0559.
L-Threonine => L-Threonyl-tRNA(Thr). ATP + L-Threonine + tRNA(Thr) <=> AMP + Diphosphate + L-Threonyl-tRNA(Thr) (R03663, EC 6.1.1.3). Catalysed by threonyl-tRNA synthetase: Cabther_A0298.
L-Tryptophan => L-Tryptophanyl-tRNA(Trp). ATP + L-Tryptophan + tRNA(Trp) <=> AMP + Diphosphate + L-Tryptophanyl-tRNA(Trp) (R03664, EC 6.1.1.2). Catalysed by tryptophanyl-tRNA synthetase: Cabther_A0145.
L-Valine => L-Valyl-tRNA(Val). ATP + L-Valine + tRNA(Val) <=> AMP + Diphosphate + L-Valyl-tRNA(Val) (R03665, EC 6.1.1.9). Catalysed by valyl-tRNA synthetase: Cabther_A2115.
L-Aspartate => L-Aspartyl-tRNA(Asp). tRNA(Asp) + L-Aspartate + ATP <=> L-Aspartyl-tRNA(Asp) + Diphosphate + AMP (R05577, EC 6.1.1.12). Catalysed by aspartyl-tRNA synthetase: Cabther_B0676.
L-Glutamate => L-Glutamyl-tRNA(Glu). tRNA(Glu) + L-Glutamate + ATP <=> L-Glutamyl-tRNA(Glu) + Diphosphate + AMP (R05578, EC 6.1.1.17). Catalysed by glutamyl-tRNA synthetase: Cabther_A0786.
L-Serine => L-Seryl-tRNA(Sec). ATP + L-Serine + tRNA(Sec) <=> AMP + Diphosphate + L-Seryl-tRNA(Sec) (R08218, EC 6.1.1.11). Catalysed by seryl-tRNA synthetase: Cabther_A0559.
L-Seryl-tRNA(Sec) => L-Selenocysteinyl-tRNA(Sec). L-Seryl-tRNA(Sec) + Selenophosphoric acid <=> L-Selenocysteinyl-tRNA(Sec) + Orthophosphate (R08219, EC 2.9.1.1). Catalysed by L-seryl-tRNA(Ser) seleniumtransferase: Cabther_A0143.

Other genes on the map
Cabther_A1304: tRNA-Ala [K14218]
Cabther_A0084: tRNA-Ala [K14218]
Cabther_A1676: tRNA-Ala [K14218]
Cabther_A1707: tRNA-Arg [K14219]
Cabther_A2125: tRNA-Arg [K14219]
Cabther_B0450: tRNA-Arg [K14219]
Cabther_A1445: tRNA-Arg [K14219]
Cabther_A2060: tRNA-Arg [K14219]
Cabther_A0349: tRNA-Asn [K14220]
Cabther_A0507: tRNA-Asp [K14221]
Cabther_A1275: tRNA-Cys [K14222]
Cabther_A1645: tRNA-Gln [K14223]
Cabther_A2233: tRNA-Gln [K14223]
Cabther_A0598: tRNA-Glu [K14224]
Cabther_A2145: tRNA-Glu [K14224]
Cabther_A0209: tRNA-Gly [K14225]
Cabther_A0136: tRNA-Gly [K14225]
Cabther_A0231: tRNA-Gly [K14225]
Cabther_A1630: tRNA-His [K14226]
Cabther_A0083: tRNA-Ile [K14227]
Cabther_A2138: tRNA-Leu [K14228]
Cabther_A2190: tRNA-Leu [K14228]
Cabther_A1245: tRNA-Leu [K14228]
Cabther_A2076: tRNA-Leu [K14228]
Cabther_A2126: tRNA-Leu [K14228]
Cabther_A0336: tRNA-Lys [K14229]
Cabther_A0139: tRNA-Lys [K14229]
Cabther_A0380: tRNA-Met [K14230]
Cabther_A0339: tRNA-Met [K14230]
Cabther_A0356: tRNA-Met [K14230]
Cabther_B0207: tRNA-Phe [K14231]
Cabther_A0962: tRNA-Pro [K14232]
Cabther_B0185: tRNA-Pro [K14232]
Cabther_B0387: tRNA-Pro [K14232]
Cabther_A1008: tRNA-Ser [K14233]
Cabther_A1009: tRNA-Ser [K14233]
Cabther_A2220: tRNA-Ser [K14233]
Cabther_A2098: tRNA-Ser [K14233]
Cabther_A0511: tRNA-Thr [K14234]
Cabther_A0232: tRNA-Thr [K14234]
Cabther_A0229: tRNA-Thr [K14234]
Cabther_A0234: tRNA-Trp [K14235]
Cabther_A0230: tRNA-Tyr [K14236]
Cabther_A0506: tRNA-Val [K14237]
Cabther_A0299: tRNA-Val [K14237]
Cabther_A1944: tRNA-Val [K14237]

Name of this pathway: Aminoacyl-tRNA biosynthesis - Chloracidobacterium thermophilum
KEGG pathway ctm00970
Class: Genetic Information Processing > Translation
